MapMan bin: RNA processing > mRNA silencing > transacting siRNA pathway > DRB4-DRB7.1 dsRNA-binding regulator complex > component DRB4
Species: Coffea canephora
Database: MapMan bin assignment (PLAZA 5.0)
Identifier: 16.9.1.4.1
Parent bin: RNA processing > mRNA silencing > transacting siRNA pathway > DRB4-DRB7.1 dsRNA-binding regulator complex

Genes assigned to this bin (1):
- Cc06_g07300
